Pathway: Flagellar assembly - Bosea vaviloviae
KEGG pathway bvv02040
Organism: Bosea vaviloviae (Prokaryotes > Bacteria > Alphaproteobacteria > Allobosea)
Derived from the reference map by orthology, which does not show that the pathway is active here.
Class: Cellular Processes > Cell motility

[Genes]
BHK69_01095: hypothetical protein [K02408]
BHK69_24325: flagellar hook-basal body protein FliE [K02408]
BHK69_27295: flagellar M-ring protein FliF [K02409]
BHK69_01230: flagellar M-ring protein FliF [K02409]
BHK69_27290: flagellar motor switch protein FliG [K02410]
BHK69_01215: flagellar motor switch protein FliG [K02410]
BHK69_27285: hypothetical protein [K02411]
fliI (BHK69_27215): flagellum-specific ATP synthase FliI [K02412; EC 7.4.2.8]
fliI (BHK69_01180): flagellum-specific ATP synthase FliI [K02412; EC 7.4.2.8]
BHK69_27230: flagellar export protein FliJ [K02413]
BHK69_27310: hypothetical protein [K02414]
BHK69_01065: hypothetical protein [K02415]
fliL (BHK69_24255): flagellar basal body-associated protein FliL [K02415]
BHK69_01200: flagellar motor switch protein FliM [K02416]
BHK69_24260: flagellar motor switch protein FliM [K02416]
BHK69_22815: hypothetical protein [K02417]
BHK69_27280: flagellar motor switch protein FliN [K02417]
BHK69_01210: flagellar motor switch protein FliN [K02417]
BHK69_24310: hypothetical protein [K02418]
BHK69_01060: flagellar biosynthetic protein FliP [K02419]
BHK69_24305: flagellar biosynthetic protein FliP [K02419]
fliQ (BHK69_01145): flagellar export apparatus protein FliQ [K02420]
BHK69_24330: flagellar biosynthetic protein FliQ [K02420]
BHK69_01155: flagellar biosynthetic protein FliR [K02421]
BHK69_24335: flagellar biosynthetic protein FliR [K02421]
BHK69_27255: flagellar biosynthesis protein FlhA [K02400]
BHK69_01150: flagellar biosynthesis protein FlhA [K02400]
BHK69_01220: flagellar biosynthesis protein FlhB [K02401]
BHK69_24340: flagellar biosynthesis protein FlhB [K02401]
BHK69_01085: flagella basal body P-ring formation protein FlgA [K02386]
BHK69_24240: flagella basal body P-ring formation protein FlgA [K02386]
flgB (BHK69_01105): flagellar basal body rod protein FlgB [K02387]
BHK69_24315: hypothetical protein [K02387]
BHK69_01100: flagellar basal body rod protein FlgC [K02388]
BHK69_24320: flagellar basal body rod protein FlgC [K02388]
BHK69_27305: flagellar hook capping protein [K02389]
BHK69_01140: hypothetical protein [K02389]
BHK69_01115: flagellar hook protein FlgE [K02390]
BHK69_24470: hypothetical protein [K02390]
BHK69_01185: flagellar basal-body rod protein FlgF [K02391]
BHK69_24250: flagellar basal-body rod protein FlgF [K02391]
BHK69_01090: flagellar basal-body rod protein FlgG [K02392]
BHK69_24245: flagellar basal-body rod protein FlgG [K02392]
BHK69_01070: hypothetical protein [K02393]
BHK69_24235: flagellar basal body L-ring protein [K02393]
BHK69_01080: flagellar biosynthesis protein FlgI [K02394]
flgI (BHK69_24420): flagellar biosynthesis protein FlgA [K02394]
BHK69_24425: hypothetical protein [K02395]
BHK69_01165: hypothetical protein [K02395]
BHK69_01120: flagellar hook-associated protein FlgK [K02396]
BHK69_24465: flagellar hook-associated protein FlgK [K02396]
BHK69_01125: hypothetical protein [K02397]
BHK69_24460: hypothetical protein [K02397]
BHK69_01225: hypothetical protein [K02406]
BHK69_24440: hypothetical protein [K02406]
BHK69_24445: hypothetical protein [K02406]
BHK69_01195: flagellar motor stator protein MotA [K02556]
BHK69_01690: flagellar motor protein PomA [K02556]
BHK69_28145: hypothetical protein [K02557]
BHK69_01240: hypothetical protein [K02557]
BHK69_01685: hypothetical protein [K02557]
BHK69_01245: hypothetical protein [K10564]
BHK69_01250: hypothetical protein [K10565]
BHK69_26075: RNA polymerase sigma factor RpoD [K03086]
BHK69_09565: RNA polymerase sigma-54 factor [K03092]
BHK69_27275: sigma-54-dependent Fis family transcriptional regulator [K10943]
